Organism: Physcomitrium patens
Source: MapMan bin assignment (MapMan store resource 542)

Monofunctional enoyl-CoA hydratase (1):
pp3c4_24330v3.1

Monofunctionial hydroxyacyl-CoA dehydrogenase (2):
pp3c18_21710v3.1, pp3c22_4180v3.1

MapMan bin: Lipid metabolism > fatty acid metabolism > fatty acid degradation > alternative beta-oxidation
Identifier: 5.1.9.3
Parent bin: Lipid metabolism > fatty acid metabolism > fatty acid degradation
Child terms with annotated genes: Lipid metabolism > fatty acid metabolism > fatty acid degradation > alternative beta-oxidation > monofunctional enoyl-CoA hydratase (1); Lipid metabolism > fatty acid metabolism > fatty acid degradation > alternative beta-oxidation > monofunctionial hydroxyacyl-CoA dehydrogenase (2)
